Pathway: Citrate cycle (TCA cycle) - Pyrenophora teres
KEGG pathway pte00020
Organism: Pyrenophora teres (Eukaryotes > Fungi > Ascomycetes > Dothideomycetes)
Genes are placed on KEGG's reference pathway by orthology. The organism may not use every step.
Class: Metabolism > Carbohydrate metabolism

[Citrate cycle (TCA cycle, Krebs cycle) (module M00009, complete in this genome)]
1. Acetyl-CoA + Oxaloacetate <=> Citrate. Citrate + CoA <=> Acetyl-CoA + H2O + Oxaloacetate (R00351, EC 2.3.3.1, 2.3.3.5). Catalysed by citrate synthase: PTT_16454; 2-methylcitrate synthase: PTT_15243.
2. Citrate <=> Isocitrate. Citrate <=> cis-Aconitate + H2O (R01325, EC 4.2.1.3). Catalysed by aconitate hydratase: PTT_12864. Then: Isocitrate <=> cis-Aconitate + H2O (R01900, EC 4.2.1.3). Catalysed by aconitate hydratase: PTT_12864. Alternatively: Citrate <=> Isocitrate (R01324, EC 4.2.1.3). Catalysed by aconitate hydratase: PTT_12864.
3. Isocitrate => 2-Oxoglutarate. Isocitrate + NADP+ <=> Oxalosuccinate + NADPH + H+ (R01899, EC 1.1.1.42). Catalysed by isocitrate dehydrogenase: PTT_07502. Then: Oxalosuccinate <=> 2-Oxoglutarate + CO2 (R00268, EC 1.1.1.42). Catalysed by isocitrate dehydrogenase: PTT_07502. Alternatively: Isocitrate + NADP+ <=> 2-Oxoglutarate + CO2 + NADPH + H+ (R00267, EC 1.1.1.42). Catalysed by isocitrate dehydrogenase: PTT_07502. Alternatively: Isocitrate + NAD+ <=> 2-Oxoglutarate + CO2 + NADH + H+ (R00709, EC 1.1.1.41). Catalysed by isocitrate dehydrogenase (NAD+): PTT_16305, PTT_19621.
4. 2-Oxoglutarate + Enzyme N6-(lipoyl)lysine => [Dihydrolipoyllysine-residue succinyltransferase] S-succinyldihydrolipoyllysine. 2-Oxoglutarate + Thiamin diphosphate <=> 3-Carboxy-1-hydroxypropyl-ThPP + CO2 (R00621, EC 1.2.4.2). Catalysed by 2-oxoglutarate dehydrogenase E1 component: PTT_07092. Then: 3-Carboxy-1-hydroxypropyl-ThPP + Enzyme N6-(lipoyl)lysine <=> [Dihydrolipoyllysine-residue succinyltransferase] S-succinyldihydrolipoyllysine + Thiamin diphosphate (R03316, EC 1.2.4.2). Catalysed by 2-oxoglutarate dehydrogenase E1 component: PTT_07092. Alternatively: 2-Oxoglutarate + Enzyme N6-(lipoyl)lysine <=> [Dihydrolipoyllysine-residue succinyltransferase] S-succinyldihydrolipoyllysine + CO2 (R01700, EC 1.2.4.2). Catalysed by 2-oxoglutarate dehydrogenase E1 component: PTT_07092.
5. [Dihydrolipoyllysine-residue succinyltransferase] S-succinyldihydrolipoyllysine <=> Succinyl-CoA + Enzyme N6-(dihydrolipoyl)lysine. Succinyl-CoA + Enzyme N6-(dihydrolipoyl)lysine <=> CoA + [Dihydrolipoyllysine-residue succinyltransferase] S-succinyldihydrolipoyllysine (R02570, EC 2.3.1.61). Catalysed by 2-oxoglutarate dehydrogenase E2 component (dihydrolipoamide succinyltransferase): PTT_17481.
6. Enzyme N6-(dihydrolipoyl)lysine <=> Enzyme N6-(lipoyl)lysine. Enzyme N6-(dihydrolipoyl)lysine + NAD+ <=> Enzyme N6-(lipoyl)lysine + NADH + H+ (R07618, EC 1.8.1.4). Catalysed by dihydrolipoyl dehydrogenase: PTT_17931.
7. Succinyl-CoA <=> Succinate. GTP + Succinate + CoA <=> GDP + Orthophosphate + Succinyl-CoA (R00432, EC 6.2.1.4). Catalysed by succinyl-CoA synthetase alpha subunit: PTT_09097, PTT_17669; succinyl-CoA synthetase beta subunit: PTT_19429. Alternatively: ITP + Succinate + CoA <=> IDP + Orthophosphate + Succinyl-CoA (R00727, EC 6.2.1.4). Catalysed by succinyl-CoA synthetase alpha subunit: PTT_09097, PTT_17669; succinyl-CoA synthetase beta subunit: PTT_19429.
8. Succinate <=> Fumarate. Quinone + Succinate <=> Hydroquinone + Fumarate (R02164, EC 1.3.5.1). Catalysed by succinate dehydrogenase (ubiquinone) flavoprotein subunit: PTT_03506, PTT_15756; succinate dehydrogenase (ubiquinone) iron-sulfur subunit: PTT_14436; succinate dehydrogenase (ubiquinone) cytochrome b560 subunit: PTT_14754; succinate dehydrogenase (ubiquinone) membrane anchor subunit: PTT_07579.
9. Fumarate <=> (S)-Malate. (S)-Malate <=> Fumarate + H2O (R01082, EC 4.2.1.2). Catalysed by fumarate hydratase, class II: PTT_14232.
10. (S)-Malate <=> Oxaloacetate. (S)-Malate + NAD+ <=> Oxaloacetate + NADH + H+ (R00342, EC 1.1.1.37). Catalysed by malate dehydrogenase: PTT_04395, PTT_16268.

[Pyruvate oxidation, pyruvate => acetyl-CoA (module M00307, complete in this genome)]
1. Pyruvate + Thiamin diphosphate => 2-(alpha-Hydroxyethyl)thiamine diphosphate. Pyruvate + Thiamin diphosphate <=> 2-(alpha-Hydroxyethyl)thiamine diphosphate + CO2 (R00014, EC 1.2.4.1). Catalysed by pyruvate dehydrogenase E1 component subunit alpha: PTT_12165; pyruvate dehydrogenase E1 component subunit beta: PTT_11274.
2. 2-(alpha-Hydroxyethyl)thiamine diphosphate + Enzyme N6-(lipoyl)lysine <=> [Dihydrolipoyllysine-residue acetyltransferase] S-acetyldihydrolipoyllysine + Thiamin diphosphate (R03270, EC 1.2.4.1). Catalysed by pyruvate dehydrogenase E1 component subunit alpha: PTT_12165; pyruvate dehydrogenase E1 component subunit beta: PTT_11274.
3. [Dihydrolipoyllysine-residue acetyltransferase] S-acetyldihydrolipoyllysine <=> Acetyl-CoA + Enzyme N6-(dihydrolipoyl)lysine. Acetyl-CoA + Enzyme N6-(dihydrolipoyl)lysine <=> CoA + [Dihydrolipoyllysine-residue acetyltransferase] S-acetyldihydrolipoyllysine (R02569, EC 2.3.1.12). Catalysed by pyruvate dehydrogenase E2 component (dihydrolipoyllysine-residue acetyltransferase): PTT_07156.
* Alternative to steps 1-3: Pyruvate => Acetyl-CoA. Pyruvate + CoA + NAD+ <=> Acetyl-CoA + CO2 + NADH + H+ (R00209, EC 1.2.1.104). Catalysed by pyruvate dehydrogenase E1 component subunit alpha: PTT_12165; pyruvate dehydrogenase E1 component subunit beta: PTT_11274; dihydrolipoyl dehydrogenase: PTT_17931; pyruvate dehydrogenase E2 component (dihydrolipoyllysine-residue acetyltransferase): PTT_07156.
4. Enzyme N6-(dihydrolipoyl)lysine <=> Enzyme N6-(lipoyl)lysine. Reaction R07618 (PTT_17931), as in step 6 of module M00009.

[Further reactions]
* Acetyl-CoA + Oxaloacetate <=> Citrate. ATP + Citrate + CoA <=> ADP + Orthophosphate + Acetyl-CoA + Oxaloacetate (R00352, EC 2.3.3.8). Catalysed by ATP citrate (pro-S)-lyase: PTT_18620, PTT_18621.
* Oxaloacetate => Phosphoenolpyruvate. ATP + Oxaloacetate <=> ADP + Phosphoenolpyruvate + CO2 (R00341, EC 4.1.1.49). Catalysed by phosphoenolpyruvate carboxykinase (ATP): PTT_15515.
* Pyruvate => Oxaloacetate. ATP + Pyruvate + HCO3- <=> ADP + Orthophosphate + Oxaloacetate (R00344, EC 6.4.1.1). Catalysed by pyruvate carboxylase: PTT_00383.

[Modules complete in this genome]
* Citrate cycle, first carbon oxidation, oxaloacetate => 2-oxoglutarate (M00010)
* Citrate cycle, second carbon oxidation, 2-oxoglutarate => oxaloacetate (M00011)
* Gluconeogenesis, oxaloacetate => fructose-6P (M00003)
* Citrate cycle (TCA cycle, Krebs cycle) (M00009)
* Pyruvate oxidation, pyruvate => acetyl-CoA (M00307)
